Chlorocyclohexane and chlorobenzene degradation in Streptococcus chosunensis
Subsystem of 1433516.3 (emmamglass/ProbioticsAndWomensHealth), a genome-scale metabolic model of Streptococcus chosunensis. It holds 6 reactions and 3 genes.
The model file names no subsystems; reactions are grouped by the subsystem or pathway that their identifiers have in BiGG, VMH, KEGG or MetaCyc, so a group may be only a fragment of its pathway.
Gene identifiers with a prefix, such as bcir:C2I06_20200, appear to be sequence matches in KEGG and can belong to other species.

1. Chloroacetic acid halidohydrolase (rxn03599_c), EC 3.8.1.2, 3.8.1.3
   Chloroacetic acid + H2O ⇌ Cl- + H+ + Glycolate  (cytosol)
   Genes: bcir:C2I06_20200

2. LINB2-RXN (rxn20041_c), EC 3.8.1.5
   2,4,5-Trichloro-2,5-cyclohexadiene-1-ol + H2O ⇌ 2,5-Dichloro-2,5-cyclohexadiene-1,4-diol + H+ + Cl-  (cytosol)
   Genes: dia:Dtpsy_1592

3. 1,3,4,6-Tetrachloro-1,4-cyclohexadiene chlorohydrolase (rxn20040_c), EC 3.8.1.5
   1,3,4,6-Tetrachloro-1,4-cyclohexadiene + H2O ⇌ H+ + Cl- + 2,4,5-Trichloro-2,5-cyclohexadiene-1-ol  (cytosol)
   Genes: dia:Dtpsy_1592

4. beta-hexachlorocyclohexane halidohydrolase (rxn07484_c), EC 3.8.1.5
   beta-BHC + H2O ⇌ beta-2,3,4,5,6-Pentachlorocyclohexanol + H+ + Cl-  (cytosol)
   Genes: dia:Dtpsy_1592

5. beta-2,3,4,5,6-Pentachlorocyclohexanol halidohydrolase (rxn07485_c), EC 3.8.1.5
   H2O + beta-2,3,4,5,6-Pentachlorocyclohexanol ⇌ beta-2,3,5,6-Tetrachloro-1,4-cyclohexanediol + H+ + Cl-  (cytosol)
   Genes: dia:Dtpsy_1592

6. rxn03706 (rxn03706_c), EC 1.13.11.2
   4-Chlorocatechol + O2 → 5-Chloro-2-hydroxymuconic semialdehyde + H+  (cytosol)
   Genes: sjj:SPJ_0097